ORGLA02G0003500 targets
Oryza glaberrima, PlantRegMap

Method: promoter motif matches that lie in conserved elements or pass the FunTFBS conservation filter

Targets with a functional binding site (FunTFBS) (14):
EPlOGLG00000024726, ORGLA01G0246600, EPlOGLG00000029233, EPlOGLG00000009959, ORGLA02G0040300, ORGLA07G0051300, ORGLA02G0046300, EPlOGLG00000019442, EPlOGLG00000032976, ORGLA01G0348000, EPlOGLG00000017638, ORGLA06G0119000, ORGLA01G0298700, EPlOGLG00000036963

Targets with a motif in a conserved element (61):
EPlOGLG00000002325, EPlOGLG00000006960, EPlOGLG00000009600, EPlOGLG00000013173, EPlOGLG00000013174, EPlOGLG00000014911, EPlOGLG00000015603, EPlOGLG00000015650, EPlOGLG00000016653, EPlOGLG00000016753, EPlOGLG00000017024, EPlOGLG00000019426, EPlOGLG00000019643, EPlOGLG00000019954, EPlOGLG00000022421, EPlOGLG00000024737, EPlOGLG00000024797, EPlOGLG00000024833, EPlOGLG00000026016, EPlOGLG00000027588, EPlOGLG00000028020, EPlOGLG00000029961, EPlOGLG00000030276, EPlOGLG00000030298, EPlOGLG00000030551,
EPlOGLG00000030992, EPlOGLG00000031517, EPlOGLG00000032194, EPlOGLG00000032594, EPlOGLG00000032831, EPlOGLG00000033888, EPlOGLG00000034616, EPlOGLG00000036285, EPlOGLG00000039192, EPlOGLG00000040910, EPlOGLG00000040936, ORGLA01G0088400, ORGLA01G0302800, ORGLA02G0161900, ORGLA03G0005300, ORGLA03G0231400, ORGLA03G0257300, ORGLA04G0161400, ORGLA04G0206200, ORGLA04G0212900, ORGLA04G0226500, ORGLA05G0129500, ORGLA05G0150800, ORGLA05G0184600, ORGLA07G0039700,
ORGLA07G0075900, ORGLA07G0124400, ORGLA08G0012100, ORGLA08G0012200, ORGLA08G0019200, ORGLA08G0104900, ORGLA08G0181500, ORGLA09G0024500, ORGLA09G0031100, ORGLA11G0223200, ORGLA12G0068800
